MapMan bin: Protein homeostasis > protein quality control > ER Quality Control (ERQC) machinery
Species: Phyllostachys edulis
Database: MapMan bin assignment (PLAZA 5.0)
Identifier: 19.1.1
Parent bin: Protein homeostasis > protein quality control
Child terms with annotated genes: Protein homeostasis > protein quality control > ER Quality Control (ERQC) machinery > calnexin/calreticulin chaperone system (16); Protein homeostasis > protein quality control > ER Quality Control (ERQC) machinery > BiP chaperone system (27)

Protein homeostasis > protein quality control > ER Quality Control (ERQC) machinery > calnexin/calreticulin chaperone system (16):
PH02Gene01075, PH02Gene06008, PH02Gene08245, PH02Gene08465, PH02Gene08935, PH02Gene08936, PH02Gene17175, PH02Gene19180, PH02Gene27115, PH02Gene29370, PH02Gene30035, PH02Gene36964, PH02Gene37831, PH02Gene43334, PH02Gene43611, PH02Gene45958

Protein homeostasis > protein quality control > ER Quality Control (ERQC) machinery > BiP chaperone system (27):
- PH02Gene22829
- PH02Gene30162
- PH02Gene00056
- PH02Gene20533
- PH02Gene35527
- PH02Gene40823
- PH02Gene38652
- PH02Gene20995
- PH02Gene25315
- PH02Gene37509
- PH02Gene17466
- PH02Gene42228
- PH02Gene03167
- PH02Gene04689
- PH02Gene35523
- PH02Gene40821
- PH02Gene27138
- PH02Gene17527
- PH02Gene01688
- PH02Gene48215
- PH02Gene16781
- PH02Gene21480
- PH02Gene12967
- PH02Gene50910
- PH02Gene07150
- PH02Gene30075
- PH02Gene28429
